# RNA biosynthesis > RNA polymerase II-dependent transcription > transcription co-activation > MEDIATOR complex > head module > component MED20

Organism: Sorghum bicolor
Source: MapMan bin assignment (PLAZA 5.0)

Genes assigned to this bin (1):
- LOC110432278 (mediator of RNA polymerase II transcription subunit 20a-like)

Identifier: 15.3.4.4.1.7
Parent bin: RNA biosynthesis > RNA polymerase II-dependent transcription > transcription co-activation > MEDIATOR complex > head module
